MapMan bin: Lipid metabolism > lipid A biosynthesis
Species: Citrus clementina
Database: MapMan bin assignment (PLAZA 5.0)
Identifier: 5.6
Parent bin: Lipid metabolism
Child terms with annotated genes: Lipid metabolism > lipid A biosynthesis > UDP-N-acetylglucosamine O-acyltransferase (LpxA) (1); Lipid metabolism > lipid A biosynthesis > UDP-3-O-acyl N-acetylglucosamine deacetylase (LpxC) (1); Lipid metabolism > lipid A biosynthesis > UDP-3-O-(3-hydroxymyristoyl)glucosamine N-acyltransferase (LpxD) (1); Lipid metabolism > lipid A biosynthesis > lipid-A-disaccharide synthase (LpxB) (1); Lipid metabolism > lipid A biosynthesis > tetra-acyl-disaccharide kinase (LpxK) (1); Lipid metabolism > lipid A biosynthesis > 3-deoxy-D-manno-octulosonic acid (Kdo) transferase (KdtA) (2)

Lipid metabolism > lipid A biosynthesis > UDP-N-acetylglucosamine O-acyltransferase (LpxA) (1):
LOC18055628

Lipid metabolism > lipid A biosynthesis > UDP-3-O-acyl N-acetylglucosamine deacetylase (LpxC) (1):
- LOC18052362 (probable UDP-3-O-acyl-N-acetylglucosamine deacetylase 2, mitochondrial)

Lipid metabolism > lipid A biosynthesis > UDP-3-O-(3-hydroxymyristoyl)glucosamine N-acyltransferase (LpxD) (1):
- LOC18052703 (probable UDP-3-O-acylglucosamine N-acyltransferase 2, mitochondrial)

Lipid metabolism > lipid A biosynthesis > lipid-A-disaccharide synthase (LpxB) (1):
- LOC18051405 (probable lipid-A-disaccharide synthase, mitochondrial)

Lipid metabolism > lipid A biosynthesis > tetra-acyl-disaccharide kinase (LpxK) (1):
LOC18054597

Lipid metabolism > lipid A biosynthesis > 3-deoxy-D-manno-octulosonic acid (Kdo) transferase (KdtA) (2):
LOC18039465, LOC18045624
